Peroxisome - Fulvivirga lutea
KEGG pathway fuv04146
Organism: Fulvivirga lutea (Prokaryotes > Bacteria > Bacteroidota > Fulvivirga)
The steps and any description are KEGG's general ones. This genome's genes are matched to them by orthology.
Class: Cellular Processes > Transport and catabolism

## Genes
* JR347_03395: long-chain fatty acid--CoA ligase [K01897; EC 6.2.1.3]
* JR347_11465: AMP-binding protein [K01897; EC 6.2.1.3]
* nudC (JR347_01800): NAD(+) diphosphatase [K03426; EC 3.6.1.22]
* JR347_05120: NADP-dependent isocitrate dehydrogenase [K00031; EC 1.1.1.42]
* JR347_09305: NADP-dependent isocitrate dehydrogenase [K00031; EC 1.1.1.42]
* JR347_14015: hydroxymethylglutaryl-CoA lyase [K01640; EC 4.1.3.4]
* JR347_11825: superoxide dismutase family protein [K04565; EC 1.15.1.1]
* JR347_07825: superoxide dismutase [K04564; EC 1.15.1.1]
